DTDP-L-rhamnose biosynthesis in Psychrobacter nivimaris

Class: Carbohydrate biosynthesis. Proteins placed by automatic annotation (unreviewed entries).

Member: dTDP-4-dehydrorhamnose 3,5-epimerase (EC 5.1.3.13). Genes: FQV37_2836 (A0A6N7C087)
  dTDP-4-dehydro-6-deoxy-alpha-D-glucose = dTDP-4-dehydro-beta-L-rhamnose [RHEA:16969]
Member: dTDP-4-dehydrorhamnose reductase (EC 1.1.1.133). Genes: FQV37_2834 (A0A6N7C1X6)
  dTDP-beta-L-rhamnose + NADP(+) = dTDP-4-dehydro-beta-L-rhamnose + NADPH + H(+) [RHEA:21796]
